Glycolysis / Gluconeogenesis - Hymenobacter nivis
KEGG pathway hnv00010
Organism: Hymenobacter nivis (Prokaryotes > Bacteria > Bacteroidota > Hymenobacter)
Genes are placed on KEGG's reference pathway by orthology. The organism may not use every step.
Only part of this genome's gene assignments is listed here.
Class: Metabolism > Carbohydrate metabolism

Gluconeogenesis, oxaloacetate => fructose-6P (module M00003, complete in this genome):
(1) Oxaloacetate => Phosphoenolpyruvate. ATP + Oxaloacetate <=> ADP + Phosphoenolpyruvate + CO2 (R00341, EC 4.1.1.49). Catalysed by phosphoenolpyruvate carboxykinase (ATP): pckA (DDQ68_06435).
(2) Phosphoenolpyruvate <=> 2-Phospho-D-glycerate. 2-Phospho-D-glycerate <=> Phosphoenolpyruvate + H2O (R00658, EC 4.2.1.11). Catalysed by enolase 1/2/3: DDQ68_12610.
(3) 2-Phospho-D-glycerate <=> 3-Phospho-D-glycerate (R01518, EC 5.4.2.11). Catalysed by 2,3-bisphosphoglycerate-dependent phosphoglycerate mutase: DDQ68_02735.
(4) 3-Phospho-D-glycerate <=> 3-Phospho-D-glyceroyl phosphate. ATP + 3-Phospho-D-glycerate <=> ADP + 3-Phospho-D-glyceroyl phosphate (R01512, EC 2.7.2.3). Catalysed by phosphoglycerate kinase: pgk (DDQ68_00405).
(5) 3-Phospho-D-glyceroyl phosphate <=> D-Glyceraldehyde 3-phosphate. D-Glyceraldehyde 3-phosphate + Orthophosphate + NAD+ <=> 3-Phospho-D-glyceroyl phosphate + NADH + H+ (R01061, EC 1.2.1.12). Catalysed by glyceraldehyde 3-phosphate dehydrogenase (phosphorylating): gap (DDQ68_01515).
(6) D-Glyceraldehyde 3-phosphate <=> Glycerone phosphate (R01015, EC 5.3.1.1). Catalysed by triosephosphate isomerase (TIM): DDQ68_18500.
(7) Glycerone phosphate + D-Glyceraldehyde 3-phosphate <=> D-Fructose 1,6-bisphosphate. D-Fructose 1,6-bisphosphate <=> Glycerone phosphate + D-Glyceraldehyde 3-phosphate (R01068, EC 4.1.2.13). Catalysed by fructose-bisphosphate aldolase, class I: DDQ68_03115; fructose-bisphosphate aldolase, class II: fbaA (DDQ68_01625).
(8) D-Fructose 1,6-bisphosphate => D-Fructose 6-phosphate. D-Fructose 1,6-bisphosphate + H2O <=> D-Fructose 6-phosphate + Orthophosphate (R00762, EC 3.1.3.11). Catalysed by fructose-1,6-bisphosphatase I: DDQ68_03475.

Pyruvate oxidation, pyruvate => acetyl-CoA (module M00307, complete in this genome):
(1) Pyruvate + Thiamin diphosphate => 2-(alpha-Hydroxyethyl)thiamine diphosphate. Pyruvate + Thiamin diphosphate <=> 2-(alpha-Hydroxyethyl)thiamine diphosphate + CO2 (R00014, EC 1.2.4.1). Catalysed by pyruvate dehydrogenase E1 component subunit alpha: pdhA (DDQ68_15445); pyruvate dehydrogenase E1 component subunit beta: DDQ68_04365.
(2) 2-(alpha-Hydroxyethyl)thiamine diphosphate + Enzyme N6-(lipoyl)lysine <=> [Dihydrolipoyllysine-residue acetyltransferase] S-acetyldihydrolipoyllysine + Thiamin diphosphate (R03270, EC 1.2.4.1). Catalysed by pyruvate dehydrogenase E1 component subunit alpha: pdhA; pyruvate dehydrogenase E1 component subunit beta: DDQ68_04365.
(3) [Dihydrolipoyllysine-residue acetyltransferase] S-acetyldihydrolipoyllysine <=> Acetyl-CoA + Enzyme N6-(dihydrolipoyl)lysine. Acetyl-CoA + Enzyme N6-(dihydrolipoyl)lysine <=> CoA + [Dihydrolipoyllysine-residue acetyltransferase] S-acetyldihydrolipoyllysine (R02569, EC 2.3.1.12). Catalysed by pyruvate dehydrogenase E2 component (dihydrolipoyllysine-residue acetyltransferase): DDQ68_08825.
  Alternative to steps 1-3: Pyruvate => Acetyl-CoA. Pyruvate + CoA + NAD+ <=> Acetyl-CoA + CO2 + NADH + H+ (R00209, EC 1.2.1.104). Catalysed by pyruvate dehydrogenase E1 component subunit alpha: pdhA; pyruvate dehydrogenase E1 component subunit beta: DDQ68_04365; dihydrolipoyl dehydrogenase: lpdA (DDQ68_17415), lpdA (DDQ68_21390); pyruvate dehydrogenase E2 component (dihydrolipoyllysine-residue acetyltransferase): DDQ68_08825.
(4) Enzyme N6-(dihydrolipoyl)lysine <=> Enzyme N6-(lipoyl)lysine. Enzyme N6-(dihydrolipoyl)lysine + NAD+ <=> Enzyme N6-(lipoyl)lysine + NADH + H+ (R07618, EC 1.8.1.4). Catalysed by dihydrolipoyl dehydrogenase: lpdA.

Glycolysis (Embden-Meyerhof pathway), glucose => pyruvate (module M00001, partly present):
(1) alpha-D-Glucose => alpha-D-Glucose 6-phosphate. Reaction R01786 or R02189 or R09085.
(2) alpha-D-Glucose 6-phosphate <=> D-Fructose 6-phosphate (R13199, EC 5.3.1.9). Catalysed by transaldolase / glucose-6-phosphate isomerase: tal (DDQ68_05455).
(3) D-Fructose 6-phosphate => D-Fructose 1,6-bisphosphate. ATP + D-Fructose 6-phosphate <=> ADP + D-Fructose 1,6-bisphosphate (R00756, EC 2.7.1.11). Catalysed by 6-phosphofructokinase 1: pfkA (DDQ68_07795).
(4) D-Fructose 1,6-bisphosphate <=> Glycerone phosphate + D-Glyceraldehyde 3-phosphate. Reaction R01068 (DDQ68_03115, fbaA), as in step 7 of module M00003.
(5) Glycerone phosphate <=> D-Glyceraldehyde 3-phosphate. Reaction R01015 (DDQ68_18500), as in step 6 of module M00003.
(6) D-Glyceraldehyde 3-phosphate <=> 3-Phospho-D-glyceroyl phosphate. Reaction R01061 (gap), as in step 5 of module M00003.
(7) 3-Phospho-D-glyceroyl phosphate <=> 3-Phospho-D-glycerate. Reaction R01512 (pgk), as in step 4 of module M00003.
(8) 3-Phospho-D-glycerate <=> 2-Phospho-D-glycerate. Reaction R01518 (DDQ68_02735), as in step 3 of module M00003.
(9) 2-Phospho-D-glycerate <=> Phosphoenolpyruvate. Reaction R00658 (DDQ68_12610), as in step 2 of module M00003.
(10) Phosphoenolpyruvate => Pyruvate. ATP + Pyruvate <=> ADP + Phosphoenolpyruvate (R00200, EC 2.7.1.40). Catalysed by pyruvate kinase: pyk (DDQ68_19920).

Further reactions:
  alpha-D-Glucose <=> beta-D-Glucose (R01602, EC 5.1.3.3). Catalysed by aldose 1-epimerase: DDQ68_05655.
  alpha-D-Glucose 6-phosphate <=> beta-D-Glucose 6-phosphate (R02739, EC 5.3.1.9). Catalysed by transaldolase / glucose-6-phosphate isomerase: tal.
  alpha-D-Glucose 6-phosphate <=> beta-D-Fructose 6-phosphate (R02740, EC 5.3.1.9). Catalysed by transaldolase / glucose-6-phosphate isomerase: tal.
  Acetate => Acetyl-CoA. ATP + Acetate + CoA <=> AMP + Diphosphate + Acetyl-CoA (R00235, EC 6.2.1.1). Catalysed by acetyl-CoA synthetase: acs (DDQ68_06100).
  Acetaldehyde <=> Acetate. Acetaldehyde + NAD+ + H2O <=> Acetate + NADH + H+ (R00710, EC 1.2.1.3). Catalysed by aldehyde dehydrogenase (NAD+): DDQ68_17815.
  Acetaldehyde <=> Acetate. Acetaldehyde + NADP+ + H2O <=> Acetate + NADPH + H+ (R00711, EC 1.2.1.-). Catalysed by aldehyde dehydrogenase: DDQ68_19605.
  Ethanol <=> Acetaldehyde. Ethanol + NADP+ <=> Acetaldehyde + NADPH + H+ (R00746, EC 1.1.1.2). Catalysed by alcohol dehydrogenase (NADP+): DDQ68_12185, DDQ68_19135.
  D-Glucose 1-phosphate <=> alpha-D-Glucose 6-phosphate (R00959, EC 5.4.2.2). Catalysed by phosphoglucomutase: DDQ68_06820, DDQ68_08335.

Modules complete in this genome:
  Glycolysis, core module involving three-carbon compounds (M00002)
  Gluconeogenesis, oxaloacetate => fructose-6P (M00003)
  Pyruvate oxidation, pyruvate => acetyl-CoA (M00307)
